A KEGG organism pathway
Organism: Saccharomonospora viridis (Prokaryotes > Bacteria > Actinomycetota > Saccharomonospora)
Genes are placed on KEGG's reference pathway by orthology. The organism may not use every step.

Genes:
Svir_22080: ATP-dependent 26S proteasome regulatory subunit [K13527]
Svir_22020: 20S proteasome subunit (alpha or beta) [K03432; EC 3.4.25.1]
Svir_22030: proteasome endopeptidase complex, beta component [K03433; EC 3.4.25.1]

This pathway is Proteasome - Saccharomonospora viridis.
KEGG pathway svi03050
Class: Genetic Information Processing > Folding, sorting and degradation

The proteasome is a protein-destroying apparatus involved in many essential cellular functions, such as regulation of cell cycle, cell differentiation, signal transduction pathways, antigen processing for appropriate immune responses, stress signaling, inflammatory responses, and apoptosis. It is capable of degrading a variety of cellular proteins in a rapid and timely fashion and most substrate proteins are modified by ubiquitin before their degradation by the proteasome. The proteasome is a large protein complex consisting of a proteolytic core called the 20S particle and ancillary factors that regulate its activity in various ways. The most common form is the 26S proteasome containing one 20S core particle and two 19S regulatory particles that enable the proteasome to degrade ubiquitinated proteins by an ATP-dependent mechanism. Another form is the immunoproteasome containing two 11S regulatory particles, PA28 alpha and PA28 beta, which are induced by interferon gamma under the conditions of intensified immune response. Other regulatory particles include PA28 gamma and PA200. Although PA28 gamma also belongs to a family of activators of the 20S proteasome, it is localized within the nucleus and forms a homoheptamer. PA28 gamma has been implicated in the regulation of cell cycle progression and apoptosis. PA200 has been identified as a large nuclear protein that stimulates proteasomal hydrolysis of peptides.
